Pathway: Cell cycle - Caulobacter - Azospirillum sp. TSH100
KEGG pathway azs04112
Organism: Azospirillum sp. TSH100 (Prokaryotes > Bacteria > Alphaproteobacteria > Azospirillum)
Projected from a reference pathway through KEGG orthologs, so not all of it need apply to this organism.
Class: Cellular Processes > Cell growth and death

Cell cycle progression of Caulobacter crescentus is implemented by an elaborate transcriptional regulatory network. During the life cycle, Caulobacter divides asymmetrically producing two distinct cell types with specialized development programs. The sessile stalked cell immediately initiates a new round of division cycle, whereas the motile swarmer cell remains in the G1 phase for a defined interval before differentiating into the stalked cell and entering into the S phase. The division process is centered around three master regulator proteins, DnaA, GcrA, and CtrA. DnaA and GcrA together drive the synthesis of proteins needed to complete DNA replication. CtrA controls the transcription of a diverse group of genes, which are required for essential morphological, metabolic, and cell cycle events.

Interactions and regulation (reference wiring, genes placed by orthology)
* Key: -> activation, -| inhibition, => induced expression, =| repressed expression, --- binding, -+- dissociation, ..> indirect effect, -/- lost interaction, ... state change.
* E6C72_07465 [pleC] -> E6C72_12410 [pleD] (phosphorylation)
* E6C72_07465 [pleC] -| E6C72_12415 [divK]/E6C72_17310 [divK] (dephosphorylation)
* E6C72_12415 [divK]/E6C72_17310 [divK] -| E6C72_09230 [cckA]/E6C72_12080 [cckA]
* E6C72_09230 [cckA]/E6C72_12080 [cckA] -> E6C72_27400 [chpT] (phosphorylation)
* E6C72_27400 [chpT] -> E6C72_27355 [ctrA]/E6C72_28315 [ctrA] (phosphorylation)
* E6C72_27355 [ctrA]/E6C72_28315 [ctrA] => E6C72_12415 [divK]/E6C72_17310 [divK]; E6C72_00385 [ftsQ]; ftsZ; ftsA; E6C72_00355 [ftsW]; murG; E6C72_27185 [ccrM]; E6C72_12410 [pleD]
* dnaA => E6C72_30040 [dnaB]
* E6C72_12535 [lon] -| E6C72_27185 [ccrM]
* the complex of clpP/E6C72_17085 [clpP] + clpX -| E6C72_27355 [ctrA]/E6C72_28315 [ctrA]

Genes
* E6C72_12535: endopeptidase La [K01338; EC 3.4.21.53]
* clpP (E6C72_12550): ATP-dependent Clp endopeptidase proteolytic subunit ClpP [K01358; EC 3.4.21.92]
* E6C72_17085: ATP-dependent Clp protease proteolytic subunit [K01358; EC 3.4.21.92]
* dnaA (E6C72_05305): chromosomal replication initiator protein DnaA [K02313]
* E6C72_30040: replicative DNA helicase [K02314; EC 5.6.2.3]
* E6C72_12410: PleD family two-component system response regulator [K02488; EC 2.7.7.65]
* murG (E6C72_00360): undecaprenyldiphospho-muramoylpentapeptide beta-N-acetylglucosaminyltransferase [K02563; EC 2.4.1.227]
* ftsZ (E6C72_00395): cell division protein FtsZ [K03531]
* clpX (E6C72_12545): ATP-dependent Clp protease ATP-binding subunit ClpX [K03544]
* E6C72_00355: cell division protein FtsW [K03588; EC 2.4.99.28]
* E6C72_00385: FtsQ-type POTRA domain-containing protein [K03589]
* ftsA (E6C72_00390): cell division protein FtsA [K03590]
* E6C72_07465: two-component sensor histidine kinase [K07716; EC 2.7.13.3]
* E6C72_12415: response regulator [K11443]
* E6C72_17310: response regulator [K11443]
* rseP (E6C72_11280): RIP metalloprotease RseP [K11749; EC 3.4.24.-]
* E6C72_27185: site-specific DNA-methyltransferase [K13581; EC 2.1.1.72]
* E6C72_27355: response regulator transcription factor [K13584]
* E6C72_28315: response regulator transcription factor [K13584]
* E6C72_09230: response regulator [K13587; EC 2.7.13.3]
* E6C72_12080: response regulator [K13587; EC 2.7.13.3]
* E6C72_27400: hypothetical protein [K13588]
